Organism: Methylocella tundrae. Proteins placed by automatic annotation (unreviewed entries).

Sub-pathway: menaquinol from 1,4-dihydroxy-2-naphthoate
Step 2 of 2: demethylmenaquinone methyltransferase (EC 2.1.1.163); 2-methoxy-6-polyprenyl-1,4-benzoquinol methylase (EC 2.1.1.201). Genes: ubiE (MPC4_10209, A0A8B6M1A9)
  a 2-demethylmenaquinol + S-adenosyl-L-methionine = a menaquinol + S-adenosyl-L-homocysteine + H(+) [RHEA:42640]
  a 2-methoxy-6-(all-trans-polyprenyl)benzene-1,4-diol + S-adenosyl-L-methionine = a 5-methoxy-2-methyl-3-(all-trans-polyprenyl)benzene-1,4-diol + S-adenosyl-L-homocysteine + H(+) [RHEA:28286]

Pathway: menaquinone biosynthesis (quinol/quinone metabolism) in Methylocella tundrae.
